# Protein modification > lipidation > glycophosphatidylinositol (GPI) anchor addition > GPI transamidase complex > component PIG-K

Organism: Oryza brachyantha
Source: MapMan bin assignment (PLAZA 5.0)

Genes assigned to this bin (1):
- OB02G17950

Identifier: 18.3.4.2.1
Parent bin: Protein modification > lipidation > glycophosphatidylinositol (GPI) anchor addition > GPI transamidase complex
